Methylglyoxal Metabolism in Endozoicomonas elysicola DSM 22380
Subsystem of EMBL GEMs Endozoicomonas elysicola DSM 22380, a genome-scale metabolic model of Endozoicomonas elysicola DSM 22380. It holds 4 reactions and 6 genes.
The model file names no subsystems; reactions are grouped by the subsystem or pathway that their identifiers have in BiGG, VMH, KEGG or MetaCyc, so a group may be only a fragment of its pathway.

reaction | equation | compartment | EC | gene rule | PMID
MGSA: Methylglyoxal synthase | Dihydroxyacetone phosphate -> Methylglyoxal + Phosphate | cytosol | 4.2.3.3 | WP_020582725.1 (can also be spontaneous) | -
ALR2: Aldose reductase (methylglyoxal) | H+ + Methylglyoxal + NADPH -> Acetol + NADP+ | cytosol | 1.1.1.- | WP_026258292.1 | -
LGTHL: Lactoylglutathione lyase | Reduced glutathione + Methylglyoxal -> (R)-S-Lactoylglutathione | cytosol | 4.4.1.5 | WP_020584824.1 | -
GLYOX: Hydroxyacylglutathione hydrolase | H2O + (R)-S-Lactoylglutathione -> Reduced glutathione + H+ + D-Lactate | cytosol | 3.1.2.6 | WP_020581011.1 or WP_020583515.1 or WP_026258655.1 | -